A KEGG organism pathway
Organism: Chlamydia felis Fe/C-56 (Prokaryotes > Bacteria > Chlamydiota > Chlamydia)
Projected from a reference pathway through KEGG orthologs, so not all of it need apply to this organism.

[Reactions]
* L-Aspartate => 4-Phospho-L-aspartate. ATP + L-Aspartate <=> ADP + 4-Phospho-L-aspartate (R00480, EC 2.7.2.4). Catalysed by aspartate kinase: lysC (CF0305).
* 4-Phospho-L-aspartate => L-Aspartate 4-semialdehyde. L-Aspartate 4-semialdehyde + Orthophosphate + NADP+ <=> 4-Phospho-L-aspartate + NADPH + H+ (R02291, EC 1.2.1.11). Catalysed by aspartate-semialdehyde dehydrogenase: asd (CF0304).
* Glycine <=> L-Serine. 5,10-Methylenetetrahydrofolate + Glycine + H2O <=> Tetrahydrofolate + L-Serine (R00945, EC 2.1.2.1). Catalysed by glycine hydroxymethyltransferase: glyA (CF0782).
* Dihydrolipoylprotein => Lipoylprotein. Dihydrolipoylprotein + NAD+ <=> Lipoylprotein + NADH + H+ (R03815, EC 1.8.1.4). Catalysed by dihydrolipoyl dehydrogenase: lpdA (CF0081).
* L-Serine => Phosphatidylserine. CDP-diacylglycerol + L-Serine <=> CMP + Phosphatidylserine (R01800, EC 2.7.8.8). Catalysed by CDP-diacylglycerol---serine O-phosphatidyltransferase: pssA (CF0235).
* L-Serine => L-Tryptophan. L-Serine + Indoleglycerol phosphate <=> L-Tryptophan + D-Glyceraldehyde 3-phosphate + H2O (R02722, EC 4.2.1.20). Catalysed by tryptophan synthase alpha chain: trpA (CF0435); tryptophan synthase beta chain: trpB1 (CF0436).
* 2-Phospho-D-glycerate <=> 3-Phospho-D-glycerate (R01518, EC 5.4.2.11). Catalysed by 2,3-bisphosphoglycerate-dependent phosphoglycerate mutase: pgmA (CF0110).

[Other genes on the map]
* gcsH (CF0648): glycine cleavage system H protein [K02437]

This pathway is Glycine, serine and threonine metabolism - Chlamydia felis Fe/C-56.
KEGG pathway cfe00260
Class: Metabolism > Amino acid metabolism
